Organism: Panicum hallii
Source: MapMan bin assignment (PLAZA 5.0)

Genes assigned to this bin (1):
- Pahal.9G642900

MapMan bin: Photosynthesis > calvin cycle > ribulose-1,5-bisphosphat carboxylase/oxygenase (RuBisCo) activity > RuBisCo assembly > assembly factor (RAF2)
Identifier: 1.2.1.2.6
Parent bin: Photosynthesis > calvin cycle > ribulose-1,5-bisphosphat carboxylase/oxygenase (RuBisCo) activity > RuBisCo assembly
